Lipopolysaccharide biosynthesis in Modicisalibacter xianhensis

Class: Bacterial outer membrane biogenesis. Proteins placed by automatic annotation (unreviewed entries).

Member: 3-deoxy-8-phosphooctulonate synthase (EC 2.5.1.55). Genes: kdsA (SAMN04487959_105128, A0A1I3ASS7)
  D-arabinose 5-phosphate + phosphoenolpyruvate + H2O = 3-deoxy-alpha-D-manno-2-octulosonate-8-phosphate + phosphate [RHEA:14053]
Member: Kdo2-lipid IVA acyltransferase (EC 2.3.1.241). Genes: lpxL (SAMN04487959_110124, A0A1I3DB77)
  an alpha-Kdo-(2->4)-alpha-Kdo-(2->6)-lipid IVA + a fatty acyl-[ACP] = an alpha-Kdo-(2->4)-alpha-Kdo-(2->6)-(acyl)-lipid IVA + holo-[ACP] [RHEA:69396]
